A KEGG organism pathway
Organism: Rickettsia peacockii (Prokaryotes > Bacteria > Alphaproteobacteria > Rickettsia)
Projected from a reference pathway through KEGG orthologs, so not all of it need apply to this organism.

[Reaction sequence 1 (genes listed for only part of it)]
1. Acetyl-CoA + Oxaloacetate <=> Citrate. Citrate + CoA <=> Acetyl-CoA + H2O + Oxaloacetate (R00351, EC 2.3.3.1). Catalysed by citrate synthase: gltA (RPR_07375).
2. Citrate <=> cis-Aconitate. Citrate <=> cis-Aconitate + H2O (R01325, EC 4.2.1.3). Catalysed by aconitate hydratase A / 2-methylisocitrate dehydratase: RPR_04910.
3. cis-Aconitate <=> Isocitrate. Isocitrate <=> cis-Aconitate + H2O (R01900, EC 4.2.1.3). Catalysed by aconitate hydratase A / 2-methylisocitrate dehydratase: RPR_04910.
4. Isocitrate => Glyoxylate. Reaction R00479. No gene is listed for this step.
5. Acetyl-CoA + Glyoxylate => (S)-Malate. Reaction R00472 or R00473 then R10612. No gene is listed for this step.
6. (S)-Malate <=> Oxaloacetate. (S)-Malate + NAD+ <=> Oxaloacetate + NADH + H+ (R00342, EC 1.1.1.37). Catalysed by malate dehydrogenase: RPR_05955.

[Further reactions]
* Propanoyl-CoA => (S)-Methylmalonyl-CoA. ATP + Propanoyl-CoA + HCO3- <=> ADP + Orthophosphate + (S)-Methylmalonyl-CoA (R01859, EC 6.4.1.3). Catalysed by propionyl-CoA carboxylase alpha subunit: RPR_07220; propionyl-CoA carboxylase beta subunit: RPR_07225.
* Glycine => L-Serine. 5,10-Methylenetetrahydrofolate + Glycine + H2O <=> Tetrahydrofolate + L-Serine (R00945, EC 2.1.2.1). Catalysed by glycine hydroxymethyltransferase: glyA (RPR_03260).
* Glycine => Ammonia. Glycine + Tetrahydrofolate + NAD+ <=> 5,10-Methylenetetrahydrofolate + Ammonia + CO2 + NADH + H+ (R01221, EC 1.4.1.27). Catalysed by dihydrolipoyl dehydrogenase: RPR_04940, RPR_05390.
* L-Glutamate => L-Glutamine. ATP + L-Glutamate + Ammonia <=> ADP + Orthophosphate + L-Glutamine (R00253, EC 6.3.1.2). Catalysed by glutamine synthetase: RPR_00245.

The pathway described above: Glyoxylate and dicarboxylate metabolism - Rickettsia peacockii
KEGG pathway rpk00630
Class: Metabolism > Carbohydrate metabolism
